# RNA biosynthesis > DNA-dependent RNA polymerase (Pol) complexes > Pol V catalytic components > subunit 2

Organism: Aegilops tauschii
Source: MapMan bin assignment (PLAZA 5.0)

Genes assigned to this bin (2):
- AET2Gv21153900
- AET7Gv20800000

Identifier: 15.1.5.2
Parent bin: RNA biosynthesis > DNA-dependent RNA polymerase (Pol) complexes > Pol V catalytic components
